Pathway: Glyoxylate and dicarboxylate metabolism - Nelumbo nucifera (sacred lotus)
KEGG pathway nnu00630
Organism: Nelumbo nucifera (sacred lotus) (Eukaryotes > Plants > Eudicots > Lotus family)
Projected from a reference pathway through KEGG orthologs, so not all of it need apply to this organism.
Class: Metabolism > Carbohydrate metabolism

## Photorespiration (module M00532, complete in this genome)
(1) D-Ribulose 1,5-bisphosphate => 2-Phosphoglycolate + 3-Phospho-D-glycerate. D-Ribulose 1,5-bisphosphate + Oxygen <=> 3-Phospho-D-glycerate + 2-Phosphoglycolate (R03140, EC 4.1.1.39). Catalysed by ribulose-bisphosphate carboxylase large chain: rbcL (10743890); ribulose-bisphosphate carboxylase small chain: 104601969, 104601977, 104602955, 104602957, 104610551.
(2) 2-Phosphoglycolate => Glycolate. 2-Phosphoglycolate + H2O <=> Glycolate + Orthophosphate (R01334, EC 3.1.3.18). Catalysed by phosphoglycolate phosphatase: PGLP2 (104588702), 104598303.
(3) Glycolate + Oxygen <=> Glyoxylate + Hydrogen peroxide (R00475, EC 1.1.3.15). Catalysed by (S)-2-hydroxy-acid oxidase: 104588484, 104588486, 104608127, 104609300, 104609499, 104610780.
(4) Hydrogen peroxide => Oxygen. 2 Hydrogen peroxide <=> Oxygen + 2 H2O (R00009, EC 1.11.1.6). Catalysed by catalase: 104587122, catalase (104603756).
(5) From the product of step 3: Glyoxylate + L-Glutamate => 2-Oxoglutarate + Glycine. Glycine + 2-Oxoglutarate <=> Glyoxylate + L-Glutamate (R00372, EC 2.6.1.4, 2.6.1.44). Catalysed by alanine-glyoxylate transaminase / (R)-3-amino-2-methylpropionate-pyruvate transaminase: 104597224, 104602481, AGT2 (104605885); alanine-glyoxylate transaminase / serine-glyoxylate transaminase / serine-pyruvate transaminase: AGT (104611993); glutamate--glyoxylate aminotransferase: 104593113.
* Alternative to step 5: Glyoxylate => Glycine. L-Alanine + Glyoxylate <=> Pyruvate + Glycine (R00369, EC 2.6.1.44). Catalysed by alanine-glyoxylate transaminase / (R)-3-amino-2-methylpropionate-pyruvate transaminase: 104597224, 104602481, AGT2; alanine-glyoxylate transaminase / serine-glyoxylate transaminase / serine-pyruvate transaminase: AGT; glutamate--glyoxylate aminotransferase: 104593113.
(6) Glycine => L-Serine. 5,10-Methylenetetrahydrofolate + Glycine + H2O <=> Tetrahydrofolate + L-Serine (R00945, EC 2.1.2.1). Catalysed by glycine hydroxymethyltransferase: SHM3 (104587242), 104588452, 104588714, 104595554, 104609082, 104612058, 109114895.
(7) L-Serine + Glyoxylate <=> Hydroxypyruvate + Glycine (R00588, EC 2.6.1.45). Catalysed by alanine-glyoxylate transaminase / serine-glyoxylate transaminase / serine-pyruvate transaminase: AGT.
(8) Hydroxypyruvate => D-Glycerate. D-Glycerate + NAD+ <=> Hydroxypyruvate + NADH + H+ (R01388, EC 1.1.1.29, 1.1.1.81). Catalysed by glycerate dehydrogenase: HPR (104603640); glyoxylate/hydroxypyruvate reductase: 104608357. Alternatively: D-Glycerate + NADP+ <=> Hydroxypyruvate + NADPH + H+ (R01392, EC 1.1.1.79, 1.1.1.81). Catalysed by glyoxylate/hydroxypyruvate reductase: 104608357; glyoxylate/succinic semialdehyde reductase: GLYR2 (104600688), GLYR1 (104612210).
(9) D-Glycerate => 3-Phospho-D-glycerate. ATP + D-Glycerate <=> ADP + 3-Phospho-D-glycerate (R01514, EC 2.7.1.31). Catalysed by D-glycerate 3-kinase: 104592297, 104595266, 104596985.
(10) From the product of step 7: Glycine => Ammonia. Glycine + Tetrahydrofolate + NAD+ <=> 5,10-Methylenetetrahydrofolate + Ammonia + CO2 + NADH + H+ (R01221, EC 1.4.1.27). Catalysed by glycine cleavage system P protein (glycine dehydrogenase): 104600737; dihydrolipoyl dehydrogenase: 104593915, 104593916, 104598802, 104605099; glycine cleavage system T protein (aminomethyltransferase): 104588308, 104612758; glycine cleavage system H protein: 104606452, 104610395, 104611005.

## Glyoxylate cycle (module M00012, complete in this genome)
(1) Acetyl-CoA + Oxaloacetate <=> Citrate. Citrate + CoA <=> Acetyl-CoA + H2O + Oxaloacetate (R00351, EC 2.3.3.1). Catalysed by citrate synthase: ATCS (104603546), 104609004.
(2) Citrate <=> cis-Aconitate. Citrate <=> cis-Aconitate + H2O (R01325, EC 4.2.1.3). Catalysed by aconitate hydratase: ACO1 (104604302), 104610937, 104612799.
(3) cis-Aconitate <=> Isocitrate. Isocitrate <=> cis-Aconitate + H2O (R01900, EC 4.2.1.3). Catalysed by aconitate hydratase: ACO1, 104610937, 104612799.
(4) Isocitrate => Glyoxylate. Isocitrate <=> Succinate + Glyoxylate (R00479, EC 4.1.3.1). Catalysed by isocitrate/methylisocitrate lyase: 104585660, ICL (104604882).
(5) Acetyl-CoA + Glyoxylate <=> (S)-Malate. (S)-Malate + CoA <=> Acetyl-CoA + H2O + Glyoxylate (R00472, EC 2.3.3.9). Catalysed by malate synthase: MLS (104591654).
(6) (S)-Malate <=> Oxaloacetate. (S)-Malate + NAD+ <=> Oxaloacetate + NADH + H+ (R00342, EC 1.1.1.37). Catalysed by malate dehydrogenase: 104600872, 104602371, 104610015; malate dehydrogenase: 104605538, 104607582, MDH (104610142), 104612123, 104613084.

## Further reactions
* Acetyl-CoA => Acetoacetyl-CoA. 2 Acetyl-CoA <=> CoA + Acetoacetyl-CoA (R00238, EC 2.3.1.9). Catalysed by acetyl-CoA C-acetyltransferase: 104594265, 104605063.
* Formate <=> CO2. Formate + NAD+ <=> H+ + CO2 + NADH (R00519, EC 1.17.1.9). Catalysed by formate dehydrogenase: FDH (104593213).
* Oxalate => Oxalyl-CoA. ATP + Oxalate + CoA <=> AMP + Diphosphate + Oxalyl-CoA (R01558, EC 6.2.1.8). Catalysed by oxalate---CoA ligase: 104596092, 104608710.
* Glycolate <=> Glyoxylate. Glycolate + NADP+ <=> Glyoxylate + NADPH + H+ (R00465, EC 1.1.1.79). Catalysed by glyoxylate/hydroxypyruvate reductase: 104608357; glyoxylate/succinic semialdehyde reductase: GLYR2, GLYR1.
* Glycolate <=> Glyoxylate. Glycolate + NAD+ <=> Glyoxylate + NADH + H+ (R00717, EC 1.1.1.29). Catalysed by glycerate dehydrogenase: HPR.
* L-Glutamate => L-Glutamine. ATP + L-Glutamate + Ammonia <=> ADP + Orthophosphate + L-Glutamine (R00253, EC 6.3.1.2). Catalysed by glutamine synthetase: 104592454, GS2 (104596403), 104607404, 104607411.
* L-Glutamine + 2-Oxoglutarate => L-Glutamate. 2 L-Glutamate + 2 Oxidized ferredoxin <=> L-Glutamine + 2-Oxoglutarate + 2 Reduced ferredoxin + 2 H+ (R00021, EC 1.4.7.1). Catalysed by glutamate synthase (ferredoxin): 104611350.
* Acetate => Acetyl-CoA. ATP + Acetate + CoA <=> AMP + Diphosphate + Acetyl-CoA (R00235, EC 6.2.1.1). Catalysed by acetyl-CoA synthetase: 104591930, 104592674; acetate/butyrate---CoA ligase: 104598812, 104605106.
* N-Formylderivatives => Formate. Formamide + H2O <=> Formate + Ammonia (R00524, EC 3.5.1.49). Catalysed by formamidase: 104611633.
* N-Formylderivatives => Formate. 10-Formyltetrahydrofolate + H2O <=> Formate + Tetrahydrofolate (R00944, EC 3.5.1.10). Catalysed by formyltetrahydrofolate deformylase: 104598485.

## Modules complete in this genome
* Glyoxylate cycle (M00012)
* Glycine cleavage system (M00621)
* Photorespiration (M00532)
